Cytoskeleton in muscle cells - Pseudophryne corroboree (corroboree frog)
KEGG pathway pcob04820
Organism: Pseudophryne corroboree (corroboree frog) (Eukaryotes > Animals > Amphibians > Anura)
The steps and any description are KEGG's general ones. This genome's genes are matched to them by orthology.
Class: Cellular Processes > Cell motility

[Genes]
AMPD3 (134970391): AMP deaminase 3 isoform X1 [K01490; EC 3.5.4.6]
DAAM2 (134910601): dishevelled associated activator of morphogenesis [K04512]
DAAM1 (134980529): dishevelled associated activator of morphogenesis [K04512]
DCN (134932850): decorin [K04660]
ACTB (134945059): actin beta/gamma 1 [K05692]
134984171: actin beta/gamma 1 [K05692]
ACTG1 (135056219): actin beta/gamma 1 [K05692]
VCL (135055053): vinculin [K05700]
FN1 (134944535): fibronectin 1 [K05717]
ITGB1 (134927525): integrin beta 1 [K05719]
MYL1 (134944480): myosin light chain 1 [K05738]
DIAPH1 (134933548): diaphanous 1 [K05740]
DIAPH3 (135016925): diaphanous 3 [K05745]
SPTAN1 (134948469): spectrin alpha, non-erythrocytic (fodrin) [K06114]
SPTBN1 (134910524): spectrin beta, non-erythrocytic 1/4/5 [K06115]
SPTBN4 (134949221): spectrin beta, non-erythrocytic 1/4/5 [K06115]
COL1A2 (134927228): collagen type I alpha [K06236]
COL1A1 (135055628): collagen type I alpha [K06236]
COL6A2 (134944597): collagen type VI alpha [K06238]
AGRN (134966419): agrin [K06254]
ITGB3 (135055413): integrin beta 3 [K06493]
ITGB4 (135055960): integrin beta 4 [K06525]
ITGA7 (135013855): integrin alpha 7 [K06583]
ITGA8 (134927259): integrin alpha 8 [K06584]
ITGA9 (134927723): integrin alpha 9 [K06585]
ITGA10 (134980190): integrin alpha 10 [K06586]
ITGA11 (134931808): integrin alpha 11 [K06587]
ITGB5 (134944189): integrin beta 5 [K06588]
FBN1 (134932033): fibrillin 1 [K06825]
DES (134944910): desmin [K07610]
BGN (134948384): biglycan [K08118]
COL9A1 (134909658): collagen type IX alpha [K08131]
COL9A2 (135033779): collagen type IX alpha [K08131]
COL9A3 (135055335): collagen type IX alpha [K08131]
CAPN3 (134980845): calpain-3 [K08573; EC 3.4.22.54]
ANK3 (135056504): ankyrin-3 [K09259]
TPM3 (134980109): tropomyosin 3 [K09290]
CSRP2 (134932729): cysteine and glycine-rich protein [K09377]
CSRP3 (134970367): cysteine and glycine-rich protein [K09377]
CSRP1 (135041874): cysteine and glycine-rich protein [K09377]
JUP (135055601): junction plakoglobin [K10056]
MYL2 (135065637): myosin regulatory light chain 2 [K10351]
MYH11 (134945219): myosin heavy chain 9/10/11/14 [K10352]
MYH9 (134958017): myosin heavy chain 9/10/11/14 [K10352]
134965221: myosin heavy chain 9/10/11/14 [K10352]
MYH10 (135056195): myosin heavy chain 9/10/11/14 [K10352]
CAPZA2 (134932638): F-actin-capping protein subunit alpha [K10364]
CAPZA1 (135046578): F-actin-capping protein subunit alpha [K10364]
CAPZB (134965778): F-actin-capping protein subunit beta [K10365]
TMOD1 (134900409): tropomodulin [K10370]
134932054: tropomodulin [K10370]
134934677: troponin I, slow skeletal muscle [K10371]
TNNI1 (135041858): troponin I, slow skeletal muscle [K10371]
TNNT1 (134966249): troponin T, slow skeletal muscle [K10372]
TPM4 (134907004): tropomyosin 4 [K10375]
TRIM54 (134908798): tripartite motif-containing protein 54 [K10653]
TNNC2 (135055909): troponin C, skeletal muscle [K12042]
TNNI2 (134969008): troponin I, fast skeletal muscle [K12043]
TNNT2 (135051046): troponin T, cardiac muscle [K12045]
134888438: actin, alpha cardiac muscle [K12314]
ACTA1 (134910019): actin, alpha cardiac muscle [K12314]
134969161: actin, alpha cardiac muscle [K12314]
ACTC1 (134980993): actin, alpha cardiac muscle [K12314]
MYBPC1 (134932946): myosin-binding protein C, slow-type [K12557]
134966277: myosin-binding protein C, fast-type [K12558]
SGCG (135002441): gamma-sarcoglycan [K12564]
MYBPC3 (134968957): myosin-binding protein C, cardiac-type [K12568]
MYL4 (135055434): myosin light chain 4 [K12750]
MYL7 (134936715): myosin regulatory light chain 7 [K12754]
MYL9 (135055830): myosin regulatory light chain 9 [K12755]
MYL11 (134945924): fast skeletal myosin light chain 2 [K12758]
FHL2 (135023610): four and a half LIM domains protein 2 [K14380]
THBS1 (134981053): thrombospondin 1 [K16857]
FBLN1 (134933574): fibulin 1/2 [K17307]
NEB (134944734): nebulin [K18267]
SYNE1 (134910150): nesprin-1 [K19326]
134933032: PDZ and LIM domain protein 5/6/7 [K19867]
TCAP (135055544): telethonin [K19879]
ACTN2 (134910246): actinin alpha 2/3 [K21073]
ACTN3 (134969302): actinin alpha 2/3 [K21073]
ANKRD1 (135056458): ankyrin repeat domain-containing protein 1 [K21433]
134914642: fibrillin 2/3 [K23342]
FBN2 (135064012): fibrillin 2/3 [K23342]
PDLIM3 (134923582): PDZ and LIM domain protein 1/2/3/4 [K23353]
PDLIM1 (135056418): PDZ and LIM domain protein 1/2/3/4 [K23353]
FMNL2 (134944728): formic-like protein [K23957]
FMNL3 (135014804): formic-like protein [K23957]
SNTA1 (135055771): alpha-syntrophin [K24063]
SYNPO2 (134916656): synaptopodin-2 [K24066]
FHL3 (135035399): four and a half LIM domains protein 3 [K24414]
DTNA (134928206): dystrobrevin alpha [K26998]
SGCE (134927230): epsilon-sarcoglycan [K27061]
SGCZ (134924817): zeta-sarcoglycan [K27062]
FLNC (134932360): filamin-C [K27393]
TMEM43 (134958540): transmembrane protein 43 [K27488]
